Glutathione biosynthesis in Crenobacter luteus

Class: Sulfur metabolism. Proteins placed by automatic annotation (unreviewed entries).

Sub-pathway: glutathione from L-cysteine and L-glutamate
Step 2 of 2: glutathione synthase (EC 6.3.2.3). Genes: gshB (AVW16_05920, A0A165G1M2)
  gamma-L-glutamyl-L-cysteine + glycine + ATP = glutathione + ADP + phosphate + H(+) [RHEA:13557]
